Phospholipid biosynthesis in Fulvivirga lutea S481

Genome GCF_017068455.1 (Bacteroidota); 5 of 8 orthologous groups present.

- PlsB, Glycerol-3-phosphate O-acyltransferase (COG2937; EC 2.3.1.15): JR347_RS15475 (WP_205721491.1, 566 aa)
  sn-glycerol 3-phosphate + an acyl-CoA = a 1-acyl-sn-glycero-3-phosphate + CoA
- PlsC, 1-acyl-sn-glycerol-3-phosphate acyltransferase (COG0204; EC 2.3.1.51): JR347_RS01145 (WP_205722232.1, 243 aa), JR347_RS03870 (WP_205722735.1, 341 aa), JR347_RS09645 (WP_205720396.1, 248 aa), JR347_RS12040 (WP_205720854.1, 193 aa)
  a 1-acyl-sn-glycero-3-phosphate + an acyl-CoA = a 1,2-diacyl-sn-glycero-3-phosphate + CoA
- CdsA, CDP-diglyceride synthetase (COG0575; EC 2.7.7.41): JR347_RS04965 (WP_205722944.1, 276 aa)
  a 1,2-diacyl-sn-glycero-3-phosphate + CTP + H(+) = a CDP-1,2-diacyl-sn-glycerol + diphosphate
- Psd, Phosphatidylserine decarboxylase (COG0688; EC 4.1.1.65): JR347_RS04955 (WP_205722942.1, 217 aa), JR347_RS12430 (WP_205720928.1, 261 aa)
  a 1,2-diacyl-sn-glycero-3-phospho-L-serine + H(+) = a 1,2-diacyl-sn-glycero-3-phosphoethanolamine + CO2
- PgpB, Membrane-associated phospholipid phosphatase (COG0671; EC 3.1.3.27): JR347_RS04025 (WP_205722771.1, 163 aa), JR347_RS15090 (WP_205721419.1, 185 aa)
  a 1,2-diacyl-sn-glycero-3-phospho-(1'-sn-glycero-3'-phosphate) + H2O = a 1,2-diacyl-sn-glycero-3-phospho-(1'-sn-glycerol) + phosphate
Not found in this genome: Cls (COG1502), PgsA (COG0558), PgpA (COG1267)
